# sorafenib pharmacokinetics pathway

Organism: Ictidomys tridecemlineatus
Source: Rat Genome Database Pathway Ontology annotations
Evidence codes: ISO sequence orthology

The pathway of processing - absorption, distribution, metabolism or elimination - of sorafenib. The drug was the first oral multikinase inhibitor approved for the treatment of renal cell carcinoma. Genetic variations can result in changes in the availability of the drug.

Genes annotated directly: ISO from SMPDB (10):
- Hyou1 (hypoxia up-regulated 1)
- Hsp90b1 (heat shock protein 90 beta family member 1)
- Pdia2 (protein disulfide isomerase family A member 2)
- Dnajb11 (DnaJ heat shock protein family (Hsp40) member B11)
- Hspa5 (heat shock protein family A (Hsp70) member 5)
- Pdia4 (protein disulfide isomerase family A member 4)
- Erp29 (endoplasmic reticulum protein 29)
- Ppib (peptidylprolyl isomerase B)
- Sdf2l1 (stromal cell derived factor 2 like 1)
- Pdia6 (protein disulfide isomerase family A member 6)

Identifier: PW:0001108
Parent terms: is a sorafenib drug pathway
